Carbohydrate-active enzymes of one genome, by CAZy family (locus or protein name [GenBank protein]).
Glycoside Hydrolases (GH) in 55 proteins; GlycosylTransferases (GT) in 66 proteins; Carbohydrate Esterases (CE) in 2 proteins; Auxiliary Activitys (AA) in 7 proteins; Carbohydrate-Binding Modules (CBM) in 11 proteins

GH3
  CJI82_05260 [WZC25858.1]
  CJI82_01437 [WZC15869.1]
  CJI82_03747 [WZC25820.1]
  CJI82_01836 (fragment) [WZC16260.1]
GH5
  CJI82_01530 [WZC15959.1]
  CJI82_00854 [WZC15311.1]
  CJI82_03021 [WZC25112.1]
  CJI82_04442 [WZC18039.1]
  CJI82_03075 [WZC25162.1]
  CJI82_02967 [WZC17354.1]
GH13
  CJI82_03300 [WZC25381.1]
GH13+GH133
  CJI82_00905 [WZC15360.1]
GH15
  CJI82_02657 [WZC17055.1]
GH16
  CJI82_05282 [WZC25880.1]
  CJI82_05172 [WZC18746.1]
  CJI82_05283 [WZC25881.1]
  CJI82_05070 [WZC18647.1]
GH17
  CJI82_00302 [WZC14773.1]
  CJI82_00988 [WZC15439.1]
  CJI82_01511 [WZC15941.1]
  CJI82_03133 [WZC25220.1]
GH18
  CJI82_03548 [WZC25625.1]
  CJI82_01347 [WZC15781.1]
GH31
  CJI82_03253 [WZC25334.1]
  CJI82_00164 [WZC14636.1]
GH32
  CJI82_04499 [WZC18096.1]
GH37
  CJI82_02329 [WZC16739.1]
GH38
  CJI82_03168 [WZC25254.1]
GH47
  CJI82_05472 [WZC26065.1]
  CJI82_00877 [WZC15334.1]
GH63
  CJI82_00758 [WZC15215.1]
GH65
  CJI82_00706 [WZC15164.1]
GH72
  CJI82_03043 [WZC25134.1]
  CJI82_04085 [WZC17695.1]
GH72+CBM43
  CJI82_02066 [WZC16485.1]
  CJI82_02638 [WZC17036.1]
  CJI82_02106 [WZC16524.1]
GH76
  CJI82_03990 [WZC17606.1]
  CJI82_00249 [WZC14721.1]
  CJI82_03543 [WZC25620.1]
GH81
  CJI82_04497 [WZC18094.1]
  CJI82_00624 [WZC15086.1]
  CJI82_03623 [WZC25699.1]
GH125
  CJI82_03861 [WZC17480.1]
GH130
  CJI82_01803 [WZC16227.1]
GH132
  CJI82_02315 [WZC16725.1]
  CJI82_04605 [WZC18201.1]
  CJI82_03970 [WZC17587.1]
GHnc
  CJI82_02410 [WZC16818.1]
  CJI82_03692 [WZC25766.1]
  CJI82_03227 [WZC25309.1]
  CJI82_05144 [WZC18718.1]
GT1
  CJI82_04203 [WZC17812.1]
  CJI82_01401 [WZC15834.1]
  CJI82_02346 (fragment) [WZC16756.1]
GT2
  CJI82_04253 [WZC17859.1]
  CJI82_02046 [WZC16465.1]
  CJI82_01250 [WZC15685.1]
  CJI82_04912 [WZC18499.1]
  CJI82_02435 [WZC16843.1]
  CJI82_00222 [WZC14694.1]
GT3
  CJI82_01999 [WZC16419.1]
GT4
  CJI82_00341 [WZC14811.1]
  CJI82_01656 (fragment) [WZC16081.1]
  CJI82_01575 [WZC16001.1]
GT8
  CJI82_02027 (fragment) [WZC16447.1]
  CJI82_04799 [WZC18392.1]
GT15
  CJI82_00985 [WZC15436.1]
  CJI82_03735 [WZC25809.1]
  CJI82_01593 [WZC16019.1]
  CJI82_01594 [WZC16020.1]
  CJI82_03658 [WZC25734.1]
  CJI82_01017 [WZC15465.1]
GT20
  CJI82_02249 [WZC16663.1]
  CJI82_01806 [WZC16230.1]
  CJI82_01628 [WZC16053.1]
GT21
  CJI82_03012 [WZC17399.1]
GT22
  CJI82_04988 (fragment) [WZC18571.1]
  CJI82_05092 [WZC18667.1]
  CJI82_02287 [WZC16698.1]
  CJI82_04298 [WZC17904.1]
GT24
  CJI82_02615 [WZC17015.1]
GT32
  CJI82_03609 [WZC25685.1]
  CJI82_05394 [WZC25990.1]
  CJI82_00216 [WZC14688.1]
GT33
  CJI82_01232 [WZC15669.1]
GT34
  CJI82_02061 [WZC16480.1]
  CJI82_00645 [WZC15105.1]
GT35
  CJI82_00829 [WZC15286.1]
GT39
  CJI82_01227 [WZC15664.1]
  CJI82_02343 [WZC16753.1]
  CJI82_00411 [WZC14880.1]
  CJI82_03339 [WZC25419.1]
GT48
  CJI82_02004 (Fks2) [WZC16424.1]
  CJI82_02060 (Fks1) [WZC16479.1]
GT50
  CJI82_03154 [WZC25241.1]
GT57
  CJI82_01708 [WZC16132.1]
  CJI82_02124 [WZC16542.1]
GT58
  CJI82_02622 [WZC17022.1]
GT59
  CJI82_02649 [WZC17047.1]
GT62
  CJI82_00532 [WZC15001.1]
  CJI82_02889 [WZC17278.1]
  CJI82_01585 [WZC16011.1]
GT66
  CJI82_02873 [WZC17262.1]
GT71
  CJI82_02047 [WZC16466.1]
  CJI82_00254 [WZC14726.1]
  CJI82_04857 [WZC18450.1]
  CJI82_01832 [WZC16256.1]
  CJI82_04455 [WZC18052.1]
  CJI82_03751 [WZC25822.1]
  CJI82_04615 [WZC18211.1]
  CJI82_01016 [WZC15464.1]
  CJI82_03034 [WZC25125.1]
  CJI82_01565 [WZC15991.1]
  CJI82_05209 [WZC18783.1]
GT76
  CJI82_00737 [WZC15195.1]
GT91
  CJI82_01057 [WZC15499.1]
  CJI82_01092 [WZC15533.1]
CE4
  CJI82_04807 [WZC18400.1]
CE9
  CJI82_00263 [WZC14735.1]
AA1
  CJI82_01111 [WZC15552.1]
  CJI82_02506 [WZC16912.1]
AA2
  CJI82_05386 (fragment) [WZC25982.1]
AA6
  CJI82_04806 [WZC18399.1]
  CJI82_04804 [WZC18397.1]
  CJI82_04805 [WZC18398.1]
AAnc
  CJI82_02443 [WZC16850.1]
CBM18+GH16
  CJI82_01600 [WZC16026.1]
CBM21
  CJI82_00814 [WZC15271.1]
  CJI82_00699 [WZC15157.1]
CBM48
  CJI82_00097 [WZC14571.1]
  CJI82_03628 [WZC25704.1]
  CJI82_01070 [WZC15511.1]
  CJI82_03664 [WZC25740.1]
CBM48+GH13
  CJI82_01122 [WZC15563.1]

This is Candidozyma auris B11205.